# RNA processing > pre-mRNA splicing > U2-type-intron-specific major spliceosome > U2 small nuclear ribonucleoprotein particle (snRNP) > pre-mRNA splicing factor (PHF5)

Organism: Hordeum vulgare
Source: MapMan bin assignment (PLAZA 5.0)

Genes assigned to this bin (2):
- Horvu_MOREX_2H01G680300
- Horvu_MOREX_7H01G532800

Identifier: 16.2.1.2.5
Parent bin: RNA processing > pre-mRNA splicing > U2-type-intron-specific major spliceosome > U2 small nuclear ribonucleoprotein particle (snRNP)
